Organism: Helianthus annuus
Source: MapMan bin assignment (PLAZA 5.0)

Genes assigned to this bin (2):
- HanXRQChr16g0532861
- HanXRQChr15g0482981

MapMan bin: RNA processing > pre-mRNA splicing > U2-type-intron-specific major spliceosome > U4/U6 small nuclear ribonucleoprotein particle (snRNP) > protein factor (PRPF3)
Identifier: 16.2.1.3.1
Parent bin: RNA processing > pre-mRNA splicing > U2-type-intron-specific major spliceosome > U4/U6 small nuclear ribonucleoprotein particle (snRNP)
